L-arginine degradation via ADI pathway in Nocardioides silvaticus

Class: Amino-acid degradation. Proteins placed by automatic annotation (unreviewed entries).

Sub-pathway: carbamoyl phosphate from L-arginine
Step 1 of 2: arginine deiminase (EC 3.5.3.6). Genes: arcA (DJ010_09725, A0A316TFS1), arcA (DJ010_09480, A0A316TFX8)
  L-arginine + H2O = L-citrulline + NH4(+) [RHEA:19597]
